Clusters of the STRING functional association network
Organism: Liquorilactobacillus mali

Mixed, incl. Ribonuclease III domain, and PIN-like domain superfamily: KRN28273.1, KRN28274.1, mrnC, cysS, KRN28278.1, radA
Ribosome: infC, rpmI, rplT, rpmF, rpmB, rpsP, rpsT, rpsO, tuf, tig, efp, rplL, rplJ, rplA, rplK, rpsL, rpsG, fusA, rpsJ, rplC, rplD, rplW, rplB, rpsS, rplV, rpsC, rplP, rpmC, rpsQ, rplN, rplX, rplE, rpsH, rplF, rplR, rpsE, rpmD, rplO, secY, rpsM, rpsK, rplQ, rplM, rpsI, rpsD, rpmE2, rpmH, rpsF, rpsR, rplI, rpsU, tsf, rpsB, rpmF-2, rpsN, KRN30070.1
Mixed, incl. Protein binding, and Beta-lactamase activity: KRN27803.1, mltG, greA, KRN33201.1, KRN27315.1, pth, mfd, KRN27319.1, KRN27320.1, KRN27321.1, KRN27322.1, hslO
Mixed, incl. UvrB, interaction domain, and Septum formation initiator: pth, mfd, KRN27319.1, KRN27320.1, KRN27321.1, KRN27322.1
Ribosome: infC, rpmI, rplT, rpsP, rpsO, tuf, rplL, rplJ, rplA, rplK, rpsL, rpsG, fusA, rpsJ, rplC, rplD, rplW, rplB, rpsS, rplV, rpsC, rplP, rpmC, rpsQ, rplN, rplX, rplE, rpsH, rplF, rplR, rpsE, rpmD, rplO, secY, rpsM, rpsK, rplQ, rplM, rpsI, rpsD, rpsF, rpsR, rplI, tsf, rpsB, rpmF-2, rpsN, KRN30070.1
Mixed, incl. Isoprene biosynthesis, and Topoisomerases, DnaG-type primases, OLD family nucleases and RecR proteins: ispE, KRN27147.1, rsmA, rnmV, KRN27150.1
Mixed, incl. Nicotinamide nucleotide biosynthetic process, and Ribosome assembly: KRN34231.1, mutM, coaE, nrdR, KRN34236.1, KRN34237.1, KRN34242.1, KRN34243.1, KRN34244.1, nadD, KRN34246.1, rsfS, KRN34248.1, tmcAL, engB, KRN34253.1, KRN34254.1, nadE, KRN27008.1, rlmH, KRN31053.1, KRN31054.1, nadK, KRN31056.1
Mixed, incl. Cytidylyltransferase-like, and Ribosome assembly: KRN34231.1, mutM, coaE, nrdR, KRN34236.1, KRN34237.1, KRN34242.1, KRN34243.1, KRN34244.1, nadD, KRN34246.1, rsfS, KRN34248.1, tmcAL, engB, KRN34253.1, KRN34254.1, rlmH
Mixed, incl. Cytidylyltransferase-like, and Ribosome assembly: KRN34242.1, KRN34243.1, KRN34244.1, nadD, KRN34246.1, rsfS, KRN34248.1, tmcAL, engB, KRN34253.1, KRN34254.1
Ribosome assembly, and NAD biosynthetic process: KRN34243.1, KRN34244.1, nadD, KRN34246.1, rsfS
Ribosome: rpsP, rpsO, rplL, rplJ, rplA, rplK, rpsL, rpsG, fusA, rpsJ, rplC, rplD, rplW, rplB, rpsS, rplV, rpsC, rplP, rpmC, rpsQ, rplN, rplX, rplE, rpsH, rplF, rplR, rpsE, rpmD, rplO, secY, rpsM, rpsK, rplQ, rplM, rpsI, rpsD, rpsF, rpsR, rplI, rpsB, rpsN, KRN30070.1
Primosome complex, and ATP-cone domain: mutM, coaE, nrdR, KRN34236.1, KRN34237.1
Mixed, incl. Nicotinamide nucleotide biosynthetic process, and Alanine metabolic process: nadE, KRN27008.1, KRN31053.1, KRN31054.1, nadK, KRN31056.1
Structural constituent of ribosome: rpsP, rpsO, rplL, rplJ, rplA, rplK, rpsL, rpsG, fusA, rpsJ, rplC, rplD, rplW, rplB, rpsS, rplV, rpsC, rplP, rpmC, rpsQ, rplN, rplX, rplE, rpsH, rplF, rplR, rpsE, rpmD, rplO, secY, rpsM, rpsK, rplQ, rplM, rpsI, rpsD, rpsB
rRNA-binding: rplL, rplJ, rplA, rplK, rplC, rplD, rplW, rplB, rpsS, rplV, rpsC, rplP, rpmC, rpsQ, rplN, rplX, rplE, rpsH, rplF, rplR, rpsE, rpmD, rplO, secY, rplM
Cell division, and Regulation of cell shape: murC, KRN34268.1, mraZ, rsmH, ftsL, KRN34314.1, murE, mraY, murD, murG, divIB, ftsA, ftsZ, sepF, KRN34323.1, KRN34324.1, KRN34345.1, murA, KRN34406.1, KRN34408.1, murB, KRN28564.1, KRN28565.1, KRN28285.1, murI, ddl, KRN33161.1, KRN33162.1, KRN33163.1, minC, KRN33165.1, KRN27408.1, KRN27409.1, murA-2, murF, KRN27108.1, KRN32131.1, KRN31527.1, KRN31533.1, KRN31611.1, KRN31612.1, KRN31613.1, KRN26597.1, KRN31074.1, KRN31162.1, ftsE, KRN30684.1, KRN30730.1, KRN30769.1, KRN30410.1, KRN30095.1
Cell division, and Regulation of cell shape: murC, KRN34268.1, mraZ, rsmH, ftsL, KRN34314.1, murE, mraY, murD, murG, divIB, ftsA, ftsZ, sepF, KRN34323.1, KRN34324.1, KRN34345.1, murA, KRN34406.1, KRN34408.1, murB, KRN28285.1, ddl, KRN33161.1, KRN33162.1, KRN33163.1, minC, KRN33165.1, KRN27408.1, KRN27409.1, murA-2, murF, KRN27108.1, KRN32131.1, KRN31527.1, KRN31533.1, KRN26597.1, KRN31074.1, KRN31162.1, ftsE, KRN30684.1, KRN30730.1, KRN30769.1, KRN30410.1, KRN30095.1
Regulation of cell shape, and Reproduction: murC, KRN34268.1, mraZ, rsmH, ftsL, KRN34314.1, murE, mraY, murD, murG, divIB, ftsA, ftsZ, sepF, KRN34323.1, KRN34324.1, KRN34345.1, murA, KRN34406.1, KRN34408.1, murB, ddl, KRN33161.1, KRN33162.1, KRN33163.1, minC, KRN33165.1, murA-2, murF, KRN31527.1
Cell cycle: murC, mraZ, rsmH, ftsL, KRN34314.1, murE, mraY, murD, murG, divIB, ftsA, ftsZ, sepF, KRN34323.1, KRN34324.1, KRN34345.1, murA, murB, ddl, murA-2, murF
Peptidoglycan synthesis, and PASTA domain: murC, KRN34314.1, murE, mraY, murD, murG, divIB, KRN34345.1, murB, ddl, murF
Peptidoglycan synthesis, and PASTA domain: KRN34314.1, murE, mraY, murD, murG, divIB
rRNA-binding: rplC, rplD, rplW, rplB, rpsS, rplV, rpsC, rplP, rpmC, rpsQ, rplN, rplX, rplE, rpsH, rplF, rplR, rpsE, rpmD, rplO, secY
rRNA-binding: rplC, rplD, rplW, rplB, rpsS, rplV, rplP, rpmC, rpsQ, rplX, rpmD
Reproduction, and DivIVA domain: ftsA, ftsZ, sepF, KRN34323.1, KRN34324.1
Mixed, incl. Large ribosomal subunit, and KOW (Kyprides, Ouzounis, Woese) motif.: rplW, rplV, rpmC, rpsQ, rplX, rpmD
Cell shape determining protein MreB, and Cell cycle protein: KRN34268.1, KRN34406.1, KRN34408.1, KRN33161.1, KRN31527.1
Mixed, incl. LysM domain, and Carboxypeptidase activity: KRN28285.1, KRN27408.1, KRN27409.1, KRN27108.1, KRN32131.1, KRN31533.1, KRN26597.1, KRN31074.1, KRN31162.1, ftsE, KRN30684.1, KRN30730.1, KRN30769.1, KRN30410.1, KRN30095.1
Response to bacterium, and Carboxypeptidase activity: KRN27408.1, KRN27409.1, KRN31533.1, KRN26597.1, KRN30684.1, KRN30410.1, KRN30095.1
ABC transporter, lipoprotein release, LolD-like, and Endopeptidase, NLPC/P60 domain: KRN28285.1, KRN31074.1, KRN31162.1, ftsE, KRN30730.1
Mixed, incl. Nucleotide metabolism, and Asp/Glu racemase, active site 2: KRN28564.1, KRN28565.1, murI, KRN31611.1, KRN31612.1, KRN31613.1
Mixed, incl. Sulfur relay system, and Phosphorylase superfamily: KRN34327.1, KRN34328.1, KRN34329.1, KRN34330.1, KRN34331.1, mnmA, KRN34333.1, KRN34334.1, recD2, KRN33153.1, thiI, luxS, KRN30756.1
Mixed, incl. Phosphorylase superfamily, and Carbon-sulfur lyase activity: KRN34327.1, KRN34328.1, KRN34329.1, KRN34331.1, luxS
